A KEGG organism pathway
Organism: Hymenobacter jejuensis (Prokaryotes > Bacteria > Bacteroidota > Hymenobacter)
Derived from the reference map by orthology, which does not show that the pathway is active here.

## Reaction sequence 1
Step 1: Uracil <=> 5,6-Dihydrouracil. 5,6-Dihydrouracil + NAD+ <=> Uracil + NADH + H+ (R00977, EC 1.3.1.1). Catalysed by dihydropyrimidine dehydrogenase (NAD+) subunit PreT: FHG12_17230; dihydropyrimidine dehydrogenase (NAD+) subunit PreA: preA (FHG12_17235).
Step 2: 5,6-Dihydrouracil => 3-Ureidopropionate. 5,6-Dihydrouracil + H2O <=> 3-Ureidopropionate (R02269, EC 3.5.2.2). Catalysed by dihydropyrimidinase: hydA (FHG12_17220).
Step 3: 3-Ureidopropionate => beta-Alanine. 3-Ureidopropionate + H2O <=> beta-Alanine + CO2 + Ammonia (R00905, EC 3.5.1.6). Catalysed by beta-ureidopropionase: FHG12_17225.
Step 4: New starting compound: Thymine => (R)-5,6-Dihydrothymine. (R)-5,6-Dihydrothymine + NAD+ <=> Thymine + NADH + H+ (R11026, EC 1.3.1.1). Catalysed by dihydropyrimidine dehydrogenase (NAD+) subunit PreT: FHG12_17230; dihydropyrimidine dehydrogenase (NAD+) subunit PreA: preA.
Step 5: (R)-5,6-Dihydrothymine => (R)-3-Ureidoisobutyrate. (R)-5,6-Dihydrothymine + H2O <=> (R)-3-Ureidoisobutyrate (R03055, EC 3.5.2.2). Catalysed by dihydropyrimidinase: hydA.
Step 6: (R)-3-Ureidoisobutyrate => (R)-3-Amino-2-methylpropanoate. (R)-3-Ureidoisobutyrate + H2O <=> (R)-3-Amino-2-methylpropanoate + CO2 + Ammonia (R04666, EC 3.5.1.6). Catalysed by beta-ureidopropionase: FHG12_17225.

## Reaction sequence 2 (genes listed for only part of it)
Step 1: L-Valine <=> 3-Methyl-2-oxobutanoic acid. L-Valine + 2-Oxoglutarate <=> 3-Methyl-2-oxobutanoic acid + L-Glutamate (R01214, EC 2.6.1.42). Catalysed by branched-chain amino acid aminotransferase: FHG12_13625, FHG12_17690.
Step 2: 3-Methyl-2-oxobutanoic acid => 2-Dehydropantoate. 5,10-Methylenetetrahydrofolate + 3-Methyl-2-oxobutanoic acid + H2O <=> Tetrahydrofolate + 2-Dehydropantoate (R01226, EC 2.1.2.11). Catalysed by 3-methyl-2-oxobutanoate hydroxymethyltransferase: panB (FHG12_13050).
Step 3: 2-Dehydropantoate <=> (R)-Pantoate. Reaction R02472. No gene is listed for this step.
Step 4: New starting compound: L-Aspartate => beta-Alanine. L-Aspartate <=> beta-Alanine + CO2 (R00489, EC 4.1.1.11). Catalysed by aspartate 1-decarboxylase: FHG12_07930.
Step 5: (R)-Pantoate + beta-Alanine => Pantothenate. ATP + (R)-Pantoate + beta-Alanine <=> AMP + Diphosphate + Pantothenate (R02473, EC 6.3.2.1). Catalysed by pantoate--beta-alanine ligase: FHG12_07950.

## Reaction sequence 3 (genes listed for only part of it)
Step 1: Pantothenate => D-4'-Phosphopantothenate. ATP + Pantothenate <=> ADP + D-4'-Phosphopantothenate (R03018, EC 2.7.1.33). Catalysed by type III pantothenate kinase: FHG12_08060.
Step 2: D-4'-Phosphopantothenate => (R)-4'-Phosphopantothenoyl-L-cysteine. Reaction R04230 or R04231. No gene is listed for this step.
Step 3: (R)-4'-Phosphopantothenoyl-L-cysteine => Pantetheine 4'-phosphate. Reaction R03269. No gene is listed for this step.
Step 4: Pantetheine 4'-phosphate <=> Dephospho-CoA. ATP + Pantetheine 4'-phosphate <=> Diphosphate + Dephospho-CoA (R03035, EC 2.7.7.3). Catalysed by pantetheine-phosphate adenylyltransferase: coaD (FHG12_15150).
Step 5: Dephospho-CoA => CoA. ATP + Dephospho-CoA <=> ADP + CoA (R00130, EC 2.7.1.24). Catalysed by dephospho-CoA kinase: FHG12_07750.

## Further reactions
* 3-Aminopropanal => beta-Alanine. 3-Aminopropanal + NAD+ + H2O <=> beta-Alanine + NADH + H+ (R00904, EC 1.2.1.3). Catalysed by aldehyde dehydrogenase (NAD+): FHG12_10370.
* CoA + Apo-[acyl-carrier protein] => Acyl-carrier protein + Adenosine 3',5'-bisphosphate. CoA + Apo-[acyl-carrier protein] <=> Adenosine 3',5'-bisphosphate + Acyl-carrier protein (R01625, EC 2.7.8.-). Catalysed by 4'-phosphopantetheinyl transferase: FHG12_13100.
* Acyl-carrier protein => Pantetheine 4'-phosphate + Apo-[acyl-carrier protein]. Acyl-carrier protein + H2O <=> Pantetheine 4'-phosphate + Apo-[acyl-carrier protein] (R01623, EC 3.1.4.14). Catalysed by acyl carrier protein phosphodiesterase: FHG12_18020.
* Pyruvate => (S)-2-Acetolactate. (S)-2-Acetolactate + CO2 <=> 2 Pyruvate (R00226, EC 2.2.1.6). Catalysed by acetolactate synthase I/II/III large subunit: ilvB (FHG12_17700); acetolactate synthase I/III small subunit: ilvN (FHG12_17705).
* (S)-2-Acetolactate => (R)-2,3-Dihydroxy-3-methylbutanoate. (R)-2,3-Dihydroxy-3-methylbutanoate + NADP+ <=> (S)-2-Acetolactate + NADPH + H+ (R04439, EC 1.1.1.86). Catalysed by ketol-acid reductoisomerase: ilvC (FHG12_17710).
* (R)-2,3-Dihydroxy-3-methylbutanoate => 3-Methyl-2-oxobutanoic acid. (R)-2,3-Dihydroxy-3-methylbutanoate <=> 3-Methyl-2-oxobutanoic acid + H2O (R04441, EC 4.2.1.9). Catalysed by dihydroxy-acid dehydratase: ilvD (FHG12_17695).
* Pantetheine => Pantetheine 4'-phosphate. ATP + Pantetheine <=> ADP + Pantetheine 4'-phosphate (R02971, EC 2.7.1.33). Catalysed by type III pantothenate kinase: FHG12_08060.
* N-((R)-Pantothenoyl)-L-cysteine => (R)-4'-Phosphopantothenoyl-L-cysteine. ATP + N-((R)-Pantothenoyl)-L-cysteine <=> ADP + (R)-4'-Phosphopantothenoyl-L-cysteine (R04391, EC 2.7.1.33). Catalysed by type III pantothenate kinase: FHG12_08060.

Name of this pathway: Pantothenate and CoA biosynthesis - Hymenobacter jejuensis
KEGG pathway hyj00770
Class: Metabolism > Metabolism of cofactors and vitamins

## Modules complete in this genome
* Valine/isoleucine biosynthesis, pyruvate => valine / 2-oxobutanoate => isoleucine (M00019)
* Pyrimidine degradation, uracil => beta-alanine, thymine => 3-aminoisobutanoate (M00046)
